Organism: Helopsaltes ochotensis. Proteins placed by automatic annotation (unreviewed entries).

Sub-pathway: CTP from cytidine
Step 1 of 3: uridine/cytidine kinase (EC 2.7.1.48). Genes: Uck2 (LOCOCH_R04521, A0A7L1RHH6), Uckl1_0 (LOCOCH_R13727, A0A7L1RSR1)
  uridine + ATP = UMP + ADP + H(+) [RHEA:16825]
  cytidine + ATP = CMP + ADP + H(+) [RHEA:24674]
Step 1 of 3: uridine/cytidine kinase (EC 2.7.1.48). Genes: Uck1 (LOCOCH_R12656, A0A7L1RKR5)
  cytidine + ATP = CMP + ADP + H(+) [RHEA:24674]
  uridine + ATP = UMP + ADP + H(+) [RHEA:16825]

Pathway: CTP biosynthesis via salvage pathway (pyrimidine metabolism) in Helopsaltes ochotensis.
